# Secondary metabolism > phenolics > flavonoid biosynthesis > chalcones > chalcone synthase activity > regulatory substrate adaptor of SCF ubiquitin ligase (KFB-CHS)

Organism: Zostera marina
Source: MapMan bin assignment (PLAZA 5.0)

Genes assigned to this bin (1):
- Zosma03g03480

Identifier: 9.2.2.2.1.2
Parent bin: Secondary metabolism > phenolics > flavonoid biosynthesis > chalcones > chalcone synthase activity
